Purine metabolism in Amycolatopsis benzoatilytica AK 16 65
Subsystem of EMBL GEMs Amycolatopsis benzoatilytica AK 16 65, a genome-scale metabolic model of Amycolatopsis benzoatilytica AK 16 65. It holds 3 reactions and 4 genes.
The model file names no subsystems; reactions are grouped by the subsystem or pathway that their identifiers have in BiGG, VMH, KEGG or MetaCyc, so a group may be only a fragment of its pathway.

1. Allantoin transport in via proton symport (ALLTNt2r)
   Allantoin [extracellular space] + H+ [extracellular space] ⇌ Allantoin [cytosol] + H+ [cytosol]
   Genes: WP_020660322.1 or WP_027927790.1

2. Gnnuc (GNNUC), EC 3.2.2.8
   Guanosine + H2O → Guanine + D-Ribose  (cytosol)
   Genes: WP_020661917.1

3. Nucleoside diphosphate kinase  ATPIDP (NDPK9), EC 2.7.4.6
   ATP + IDP → ADP + ITP  (cytosol)
   Genes: WP_020660996.1